Ectoine biosynthesis in Thalassospira xianhensis MCCC 1A02616

Class: Amine and polyamine biosynthesis. Proteins placed by automatic annotation (unreviewed entries).

Sub-pathway: L-ectoine from L-aspartate 4-semialdehyde
Step 1 of 3: diaminobutyrate--2-oxoglutarate transaminase (EC 2.6.1.76). Genes: TH5_11725 (A0A367UCR3)
  L-2,4-diaminobutanoate + 2-oxoglutarate = L-aspartate 4-semialdehyde + L-glutamate [RHEA:11160]
Step 2 of 3: diaminobutyrate acetyltransferase (EC 2.3.1.178). Genes: ectA (TH5_11730, A0A367UFH2)
  L-2,4-diaminobutanoate + acetyl-CoA = (2S)-4-acetamido-2-aminobutanoate + CoA + H(+) [RHEA:16901]
Step 3 of 3: ectoine synthase (EC 4.2.1.108). Genes: ectC (TH5_11720, A0A367UCU4)
  (2S)-4-acetamido-2-aminobutanoate = L-ectoine + H2O [RHEA:17281]
